# Vibrio alginolyticus Isc25B

Carbohydrate-active enzymes of this genome, by CAZy family (locus or protein name [GenBank protein]).
Taxonomy ID: 663
Lineage: cellular organisms; Bacteria; Pseudomonadati; Pseudomonadota; Gammaproteobacteria; Vibrionales; Vibrionaceae; Vibrio; Vibrio harveyi group
Glycoside Hydrolases (GH) in 50 proteins; GlycosylTransferases (GT) in 32 proteins; Carbohydrate Esterases (CE) in 4 proteins; Auxiliary Activitys (AA) in 2 proteins; Carbohydrate-Binding Modules (CBM) in 20 proteins

GH1
  NI391_21940 (AscB) [WMN52881.1]
GH2
  NI391_22785 [WMN53041.1]
  NI391_11700 (EbgA) [WMN50370.1]
GH3
  NI391_02850 (NagZ) [WMN51525.1]
GH4
  NI391_12925 [WMN50574.1]
  NI391_23980 [WMN53260.1]
GH9
  NI391_12055 [WMN50435.1]
GH13
  NI391_20490 [WMN52614.1]
  NI391_03790 (TreC) [WMN51691.1]
  NI391_00160 [WMN51026.1]
  NI391_20350 [WMN52587.1]
  NI391_20595 [WMN52633.1]
  NI391_19085 [WMN53956.1]
GH18+CBM5
  NI391_21375 [WMN52782.1]
GH19
  NI391_23895 [WMN53243.1]
  NI391_21980 [WMN52889.1]
GH19+CBM5
  NI391_03240 [WMN51592.1]
GH20
  NI391_04105 [WMN51731.1]
  NI391_12065 [WMN50437.1]
GH23
  NI391_02880 (SltY) [WMN51531.1]
  NI391_02905 [WMN52413.1]
  NI391_22360 [WMN52961.1]
  NI391_12795 (MltC) [WMN50568.1]
  NI391_03565 (MltF) [WMN51646.1]
GH23+CBM50+CBM50+CBM50
  NI391_11130 [WMN50261.1]
GH32
  NI391_23065 [WMN53093.1]
GH36
  NI391_05950 [WMN52072.1]
GH63
  NI391_21530 (YgjK) [WMN52811.1]
GH73
  NI391_04235 (FlgJ) [WMN52419.1]
GH77
  NI391_20505 (MalQ) [WMN52615.1]
GH92
  NI391_23665 [WMN53203.1]
  NI391_23680 [WMN53206.1]
  NI391_23675 [WMN53205.1]
  NI391_23660 [WMN53202.1]
  NI391_23670 [WMN53204.1]
GH94
  NI391_12070 [WMN50438.1]
GH102
  NI391_11525 (MltA) [WMN50336.1]
GH103
  NI391_04645 [WMN51834.1]
GHnc
  NI391_07905 [WMN52444.1]
  NI391_12305 [WMN50484.1]
  NI391_04770 [WMN51856.1]
  NI391_09810 (MltG) [WMN50014.1]
  NI391_03835 [WMN51700.1]
GT1
  NI391_01920 [WMN51351.1]
GT2
  NI391_01120 [WMN51198.1]
  NI391_22945 [WMN53072.1]
  NI391_09505 [WMN49955.1]
  NI391_01195 [WMN51213.1]
  NI391_04715 [WMN51846.1]
  NI391_01125 [WMN51199.1]
  NI391_01280 [WMN51228.1]
  NI391_01310 [WMN51234.1]
  NI391_07485 [WMN52353.1]
GT4
  NI391_07520 [WMN52360.1]
  NI391_07490 [WMN52354.1]
  NI391_07525 [WMN52361.1]
  NI391_07515 [WMN52359.1]
  NI391_19440 [WMN54020.1]
  NI391_19455 [WMN54023.1]
GT5
  NI391_05355 (GlgA) [WMN51960.1]
GT9
  NI391_01130 [WMN51200.1]
GT19
  NI391_11175 (LpxB) [WMN50270.1]
GT25
  NI391_01210 [WMN51215.1]
GT28
  NI391_02435 (MurG) [WMN51447.1]
GT30
  NI391_01200 (WaaA) [WMN51214.1]
GT35
  NI391_20510 [WMN52616.1]
GT51
  NI391_13660 [WMN50699.1]
  NI391_12120 (MrcB) [WMN50448.1]
  NI391_20495 (MtgA) [WMN54089.1]
GT119
  NI391_21205 (RodA) [WMN52750.1]
  NI391_03840 (RodA) [WMN51701.1]
  NI391_02430 (FtsW) [WMN51446.1]
GT121
  NI391_07505 [WMN52357.1]
GTnc
  NI391_07500 [WMN52356.1]
  NI391_01300 [WMN51232.1]
CE4+CBM12+CBM12
  NI391_12945 [WMN50577.1]
CE9
  NI391_04425 (NagA) [WMN51791.1]
  NI391_01995 (NagA) [WMN51365.1]
CE11
  NI391_02460 (LpxC) [WMN51452.1]
AA10+CBM5
  NI391_21480 [WMN52802.1]
AA10+CBM73
  NI391_20385 (GbpA) [WMN52594.1]
CBM5
  NI391_08465 [WMN49764.1]
CBM5+CBM73+GH18
  NI391_11370 [WMN50308.1]
CBM5+GH18+CBM5
  NI391_24300 [WMN54172.1]
  NI391_16535 [WMN53478.1]
CBM34+GH13
  NI391_09960 (MalZ) [WMN50043.1]
CBM41+CBM48+GH13
  NI391_20585 (PulA) [WMN52631.1]
CBM48+GH13
  NI391_20615 (GlgX) [WMN52637.1]
  NI391_20500 (GlgB) [WMN54090.1]
CBM50
  NI391_15285 [WMN50958.1]
  NI391_18305 [WMN53813.1]
CBM50+CBM50+CBM50
  NI391_13975 [WMN50759.1]
CBM69
  NI391_20600 [WMN52634.1]